Glutathione metabolism - Myroides odoratimimus
KEGG pathway mod00480
Organism: Myroides odoratimimus (Prokaryotes > Bacteria > Bacteroidota > Myroides)
Projected from a reference pathway through KEGG orthologs, so not all of it need apply to this organism.
Class: Metabolism > Metabolism of other amino acids

[Reactions]
* Glutathione => Glutathione disulfide. Hydrogen peroxide + 2 Glutathione <=> Glutathione disulfide + 2 H2O (R00274, EC 1.11.1.9). Catalysed by glutathione peroxidase: AS202_17530.
* Glutathione => Cys-Gly + L-Glutamate. Glutathione + H2O <=> Cys-Gly + L-Glutamate (R00494, EC 3.4.19.13). Catalysed by gamma-glutamyltranspeptidase / glutathione hydrolase: AS202_11485.
* Cys-Gly => Glycine + L-Cysteine. Cys-Gly + H2O <=> L-Cysteine + Glycine (R00899, EC 3.4.11.1, 3.4.13.-). Catalysed by leucyl aminopeptidase: AS202_02680; dipeptidase D: AS202_12850.
* Glutathione + L-Amino acid => (5-L-Glutamyl)-L-amino acid + Cys-Gly. Glutathione + L-Amino acid <=> Cys-Gly + (5-L-Glutamyl)-L-amino acid (R01262, EC 2.3.2.2). Catalysed by gamma-glutamyltranspeptidase / glutathione hydrolase: AS202_11485.
* R-S-Glutathione => R-S-Cysteinylglycine + L-Glutamate. R-S-Glutathione + H2O <=> R-S-Cysteinylglycine + L-Glutamate (R03916, EC 2.3.2.2). Catalysed by gamma-glutamyltranspeptidase / glutathione hydrolase: AS202_11485.
* R-S-Cysteinylglycine => S-Substituted L-cysteine + Glycine. R-S-Cysteinylglycine + H2O <=> S-Substituted L-cysteine + Glycine (R04951, EC 3.4.11.1, 3.4.13.-). Catalysed by leucyl aminopeptidase: AS202_02680; dipeptidase D: AS202_12850.
* NADP+ => NADPH. Isocitrate + NADP+ <=> 2-Oxoglutarate + CO2 + NADPH + H+ (R00267, EC 1.1.1.42). Catalysed by isocitrate dehydrogenase: AS202_01440.
* Putrescine => Spermidine. S-Adenosylmethioninamine + Putrescine <=> 5'-Methylthioadenosine + Spermidine (R01920, EC 2.5.1.16). Catalysed by spermidine synthase: AS202_13900.
* Cadaverine => Aminopropylcadaverine. S-Adenosylmethioninamine + Cadaverine <=> 5'-Methylthioadenosine + Aminopropylcadaverine (R08359, EC 2.5.1.16). Catalysed by spermidine synthase: AS202_13900.
